MapMan bin: Chromatin organisation > nucleosome remodeling > SWR1 chromatin remodeling complex > SWR1/NuA4-complexes shared module > component ARP4
Species: Zea mays
Database: MapMan bin assignment (MapMan store resource 537)
Identifier: 12.4.4.7.1
Parent bin: Chromatin organisation > nucleosome remodeling > SWR1 chromatin remodeling complex > SWR1/NuA4-complexes shared module

Genes assigned to this bin (1):
- LOC100279759 (uncharacterized LOC100279759)
